Purine nucleoside salvage in Halobaculum saliterrae

Class: Purine metabolism. Proteins placed by automatic annotation (unreviewed entries).

Member: purine-nucleoside phosphorylase (EC 2.4.2.1). Genes: mtnP (GRX01_09220, A0A6B0SV73)
  a purine D-ribonucleoside + phosphate = a purine nucleobase + alpha-D-ribose 1-phosphate [RHEA:19805]
